MapMan bin: Chromatin organisation > nucleosome remodeling > other chromatin remodeling activities > SSO1653-like group
Species: Allium sativum
Database: MapMan bin assignment (PLAZA 5.0)
Identifier: 12.4.8.2
Parent bin: Chromatin organisation > nucleosome remodeling > other chromatin remodeling activities
Child terms with annotated genes: Chromatin organisation > nucleosome remodeling > other chromatin remodeling activities > SSO1653-like group > chromatin remodeling factor (SHPRH) (4); Chromatin organisation > nucleosome remodeling > other chromatin remodeling activities > SSO1653-like group > chromatin remodeling factor (Mot1) (1); Chromatin organisation > nucleosome remodeling > other chromatin remodeling activities > SSO1653-like group > chromatin remodeling factor (ERCC6) (5)

Chromatin organisation > nucleosome remodeling > other chromatin remodeling activities > SSO1653-like group > chromatin remodeling factor (SHPRH) (4):
- Asa5G02475
- Asa5G02476
- Asa5G02477
- Asa6G01989

Chromatin organisation > nucleosome remodeling > other chromatin remodeling activities > SSO1653-like group > chromatin remodeling factor (Mot1) (1):
Asa4G01260

Chromatin organisation > nucleosome remodeling > other chromatin remodeling activities > SSO1653-like group > chromatin remodeling factor (ERCC6) (5):
- Asa6G04448
- Asa6G06329
- Asa6G06331
- Asa6G06348
- Asa7G03734
